Organism: Linum usitatissimum
Source: PlantRegMap (part 5 of 5)
Method: promoter scan with the factor's binding motif, no further support

Genes with the motif in their promoter, continued:
Lus10030968.g, Lus10033411.g, Lus10038653.g, Lus10003039.g, Lus10029198.g, Lus10010400.g, Lus10026314.g, Lus10014032.g, Lus10021021.g, Lus10014572.g, Lus10041426.g, Lus10004277.g, Lus10029624.g, Lus10003432.g, Lus10022922.g, Lus10019418.g, Lus10039181.g, Lus10013759.g, Lus10013376.g, Lus10031342.g, Lus10013748.g, Lus10008360.g, Lus10014886.g, Lus10016973.g, Lus10042428.g,
Lus10025499.g, Lus10041063.g, Lus10039240.g, Lus10014929.g, Lus10006260.g, Lus10029351.g, Lus10001877.g, Lus10011408.g, Lus10004734.g, Lus10034651.g, Lus10027191.g, Lus10021277.g, Lus10012262.g, Lus10040365.g, Lus10036070.g, Lus10006865.g, Lus10019016.g, Lus10040415.g, Lus10013834.g, Lus10028787.g, Lus10039295.g, Lus10043076.g, Lus10011167.g, Lus10019864.g, Lus10037256.g,
Lus10021691.g, Lus10018255.g, Lus10022297.g, Lus10005088.g, Lus10025824.g, Lus10017603.g, Lus10026463.g, Lus10019604.g, Lus10014273.g, Lus10027652.g, Lus10016936.g, Lus10010440.g, Lus10014641.g, Lus10012728.g, Lus10021887.g, Lus10029602.g, Lus10017736.g, Lus10022933.g, Lus10002676.g, Lus10017013.g, Lus10004312.g, Lus10028379.g, Lus10000853.g, Lus10041606.g, Lus10041007.g,
Lus10011951.g, Lus10026220.g, Lus10017709.g, Lus10007264.g, Lus10012304.g, Lus10039318.g, Lus10023700.g, Lus10031858.g, Lus10034254.g, Lus10006239.g, Lus10030111.g, Lus10025841.g, Lus10001311.g, Lus10007302.g, Lus10025325.g, Lus10036816.g, Lus10015763.g, Lus10036247.g, Lus10025480.g, Lus10038224.g, Lus10012987.g, Lus10022293.g, Lus10023516.g, Lus10027692.g, Lus10033123.g,
Lus10008231.g, Lus10016609.g, Lus10024427.g, Lus10013909.g, Lus10034002.g, Lus10027152.g, Lus10034100.g, Lus10043219.g, Lus10027001.g, Lus10040237.g, Lus10037716.g, Lus10036449.g, Lus10020522.g, Lus10018700.g, Lus10011474.g, Lus10008252.g, Lus10008585.g, Lus10004185.g, Lus10024125.g, Lus10036347.g, Lus10006763.g, Lus10019538.g, Lus10011023.g, Lus10024959.g, Lus10038645.g,
Lus10023677.g, Lus10011143.g, Lus10041991.g, Lus10021976.g, Lus10014617.g, Lus10007787.g, Lus10019789.g, Lus10042270.g, Lus10000693.g, Lus10012268.g, Lus10036431.g, Lus10006737.g, Lus10036228.g, Lus10022884.g, Lus10036624.g, Lus10033962.g, Lus10025938.g, Lus10031272.g, Lus10029991.g, Lus10037129.g, Lus10043225.g, Lus10013813.g, Lus10016879.g, Lus10026302.g, Lus10019149.g,
Lus10001492.g, Lus10004228.g, Lus10021192.g, Lus10006226.g, Lus10006961.g, Lus10041356.g, Lus10009571.g, Lus10020835.g, Lus10005119.g, Lus10021117.g, Lus10024859.g, Lus10005245.g, Lus10019323.g, Lus10016184.g, Lus10022988.g, Lus10032056.g, Lus10024839.g, Lus10001424.g, Lus10028657.g, Lus10008817.g, Lus10036733.g, Lus10004384.g, Lus10000825.g, Lus10042796.g, Lus10031042.g,
Lus10023661.g, Lus10042082.g, Lus10003569.g, Lus10030196.g, Lus10041622.g, Lus10043427.g, Lus10000230.g, Lus10004187.g, Lus10001858.g, Lus10005022.g, Lus10012388.g, Lus10041288.g, Lus10003136.g, Lus10004736.g, Lus10037331.g, Lus10032470.g, Lus10036303.g, Lus10017782.g, Lus10031038.g, Lus10000907.g, Lus10038728.g, Lus10026632.g, Lus10023166.g, Lus10032177.g, Lus10027634.g,
Lus10017953.g, Lus10027733.g, Lus10006688.g, Lus10031108.g, Lus10008842.g, Lus10019287.g, Lus10012731.g, Lus10032307.g, Lus10033236.g, Lus10036368.g, Lus10035717.g, Lus10041444.g, Lus10036579.g, Lus10014386.g, Lus10021443.g, Lus10036693.g, Lus10024838.g, Lus10009227.g, Lus10018587.g, Lus10005885.g, Lus10008506.g, Lus10014455.g, Lus10038120.g, Lus10035122.g, Lus10034787.g,
Lus10008640.g, Lus10022574.g, Lus10022131.g, Lus10040067.g, Lus10040604.g, Lus10034598.g, Lus10007317.g, Lus10027180.g, Lus10043334.g, Lus10028392.g, Lus10025252.g, Lus10035116.g, Lus10024189.g, Lus10021574.g, Lus10005456.g, Lus10043348.g, Lus10037819.g, Lus10026521.g, Lus10014002.g, Lus10031468.g, Lus10021205.g, Lus10013762.g, Lus10039907.g, Lus10002083.g, Lus10004768.g,
Lus10027959.g, Lus10009818.g, Lus10035729.g, Lus10019275.g, Lus10019374.g, Lus10014319.g, Lus10023751.g, Lus10014061.g, Lus10023794.g, Lus10024828.g, Lus10022281.g, Lus10031587.g, Lus10012313.g, Lus10035239.g, Lus10012638.g, Lus10032542.g, Lus10040958.g, Lus10033574.g, Lus10018590.g, Lus10006209.g, Lus10040827.g, Lus10015393.g, Lus10001461.g, Lus10016604.g, Lus10001757.g,
Lus10039103.g, Lus10041585.g, Lus10025933.g, Lus10018609.g, Lus10036707.g, Lus10041321.g, Lus10040125.g, Lus10039906.g, Lus10010456.g, Lus10025392.g, Lus10004350.g, Lus10030969.g, Lus10019208.g, Lus10002968.g, Lus10039198.g, Lus10030915.g, Lus10013301.g, Lus10017153.g, Lus10012773.g, Lus10037423.g, Lus10040343.g, Lus10032769.g, Lus10015708.g, Lus10001195.g, Lus10022387.g,
Lus10025966.g, Lus10021425.g, Lus10013494.g, Lus10035959.g, Lus10022504.g, Lus10004932.g, Lus10008575.g, Lus10037849.g, Lus10001626.g, Lus10033610.g, Lus10011597.g, Lus10006336.g, Lus10035093.g, Lus10043440.g, Lus10030219.g, Lus10005896.g, Lus10008624.g, Lus10007430.g, Lus10018181.g, Lus10009948.g, Lus10033243.g, Lus10041521.g, Lus10038616.g, Lus10018043.g, Lus10017952.g,
Lus10029420.g, Lus10027497.g, Lus10040247.g, Lus10038677.g, Lus10026486.g, Lus10037475.g, Lus10005561.g, Lus10002642.g, Lus10011817.g, Lus10015658.g, Lus10022406.g, Lus10015418.g, Lus10039130.g, Lus10035434.g, Lus10039867.g, Lus10012391.g, Lus10005930.g, Lus10028882.g, Lus10034993.g, Lus10004547.g, Lus10026142.g, Lus10024364.g, Lus10041488.g, Lus10027877.g, Lus10021575.g,
Lus10008605.g, Lus10022286.g, Lus10024148.g, Lus10001388.g, Lus10010278.g, Lus10015540.g, Lus10014535.g, Lus10039449.g, Lus10028265.g, Lus10019720.g, Lus10008089.g, Lus10038278.g, Lus10019242.g, Lus10032720.g, Lus10035831.g, Lus10006874.g, Lus10041465.g, Lus10041360.g, Lus10037040.g, Lus10012870.g, Lus10003658.g, Lus10004812.g, Lus10004624.g, Lus10028157.g, Lus10028182.g,
Lus10022178.g, Lus10008688.g, Lus10032768.g, Lus10017376.g, Lus10031415.g, Lus10021172.g, Lus10018863.g, Lus10008642.g, Lus10001402.g, Lus10012791.g, Lus10012924.g, Lus10032944.g, Lus10024376.g, Lus10001162.g, Lus10015521.g, Lus10016046.g, Lus10035613.g, Lus10001797.g, Lus10042672.g, Lus10035052.g, Lus10008895.g, Lus10032467.g, Lus10022143.g, Lus10032089.g, Lus10039580.g,
Lus10009814.g, Lus10021291.g, Lus10034043.g, Lus10025225.g, Lus10026288.g, Lus10016217.g, Lus10005429.g, Lus10011531.g, Lus10020699.g, Lus10039253.g, Lus10009190.g, Lus10040304.g, Lus10035838.g, Lus10002391.g, Lus10033058.g, Lus10040780.g, Lus10035328.g, Lus10039386.g, Lus10041988.g, Lus10041502.g, Lus10043214.g, Lus10022458.g, Lus10012272.g, Lus10023644.g, Lus10020028.g,
Lus10007492.g, Lus10042192.g, Lus10040122.g, Lus10001641.g, Lus10006864.g, Lus10037901.g, Lus10030279.g, Lus10026829.g, Lus10010263.g, Lus10038030.g, Lus10003478.g, Lus10041178.g, Lus10030131.g, Lus10041931.g, Lus10013447.g, Lus10030874.g, Lus10039098.g, Lus10001950.g, Lus10029655.g, Lus10031876.g, Lus10029353.g, Lus10023019.g, Lus10026043.g, Lus10024367.g, Lus10002834.g,
Lus10035749.g, Lus10004475.g, Lus10021337.g, Lus10003872.g, Lus10014704.g, Lus10024785.g, Lus10027268.g, Lus10038445.g, Lus10027671.g, Lus10006560.g, Lus10002882.g, Lus10016980.g, Lus10001478.g, Lus10006569.g, Lus10006284.g, Lus10004325.g, Lus10021468.g, Lus10015011.g, Lus10019412.g, Lus10002314.g, Lus10014223.g, Lus10041259.g, Lus10012305.g, Lus10026726.g, Lus10021754.g,
Lus10029562.g, Lus10011936.g, Lus10001542.g, Lus10037499.g, Lus10009837.g, Lus10028642.g, Lus10029672.g, Lus10003944.g, Lus10031503.g, Lus10018762.g, Lus10013545.g, Lus10014599.g, Lus10004021.g, Lus10026254.g, Lus10002279.g, Lus10017637.g, Lus10039304.g, Lus10004574.g, Lus10017223.g, Lus10000202.g, Lus10003361.g, Lus10012294.g, Lus10042675.g, Lus10018073.g, Lus10035971.g,
Lus10028827.g, Lus10029237.g, Lus10012380.g, Lus10040626.g, Lus10024320.g, Lus10034076.g, Lus10042650.g, Lus10001632.g, Lus10029979.g, Lus10014799.g, Lus10005945.g, Lus10022222.g, Lus10031549.g, Lus10013136.g, Lus10041355.g, Lus10014191.g, Lus10006103.g, Lus10014850.g, Lus10039761.g, Lus10008662.g, Lus10034821.g, Lus10041512.g, Lus10019642.g, Lus10007911.g, Lus10022383.g,
Lus10017741.g, Lus10005324.g, Lus10025870.g, Lus10037692.g, Lus10015459.g, Lus10028341.g, Lus10033426.g, Lus10000543.g, Lus10010157.g, Lus10004918.g, Lus10021180.g, Lus10010492.g, Lus10028179.g, Lus10011557.g, Lus10038060.g, Lus10040348.g, Lus10018474.g, Lus10025896.g, Lus10025493.g, Lus10014530.g, Lus10025958.g, Lus10033158.g, Lus10038942.g, Lus10017468.g, Lus10038945.g,
Lus10028976.g, Lus10030675.g, Lus10022402.g, Lus10013375.g, Lus10005069.g, Lus10030772.g, Lus10006386.g, Lus10008666.g, Lus10034756.g, Lus10041534.g, Lus10023482.g, Lus10021432.g, Lus10025489.g, Lus10021366.g, Lus10031526.g, Lus10009756.g, Lus10036526.g, Lus10014948.g, Lus10041317.g, Lus10003244.g, Lus10012370.g, Lus10027819.g, Lus10041960.g, Lus10028797.g, Lus10025226.g,
Lus10042886.g, Lus10004272.g, Lus10030765.g, Lus10022910.g, Lus10042928.g, Lus10035251.g, Lus10000863.g, Lus10031196.g, Lus10036575.g, Lus10006123.g, Lus10037643.g, Lus10040232.g, Lus10027400.g, Lus10002185.g, Lus10022918.g, Lus10011974.g, Lus10021568.g, Lus10032839.g, Lus10010384.g, Lus10017737.g, Lus10012072.g, Lus10038958.g, Lus10007596.g, Lus10040007.g, Lus10022016.g,
Lus10028166.g, Lus10021321.g, Lus10023694.g, Lus10036283.g, Lus10040141.g, Lus10026974.g, Lus10039586.g, Lus10007989.g, Lus10024826.g, Lus10042618.g, Lus10012863.g, Lus10015639.g, Lus10035772.g, Lus10035483.g, Lus10039556.g, Lus10039229.g, Lus10011467.g, Lus10028687.g, Lus10012761.g, Lus10029030.g, Lus10023213.g, Lus10020905.g, Lus10029481.g, Lus10042177.g, Lus10033583.g,
Lus10004275.g, Lus10014906.g, Lus10006351.g, Lus10029995.g, Lus10019619.g, Lus10009342.g, Lus10030536.g, Lus10014182.g, Lus10002455.g, Lus10043418.g, Lus10029068.g, Lus10024006.g, Lus10026631.g, Lus10038034.g, Lus10000783.g, Lus10012635.g, Lus10014495.g, Lus10025063.g, Lus10004487.g, Lus10040477.g, Lus10008845.g, Lus10001935.g, Lus10000707.g, Lus10042448.g, Lus10002468.g,
Lus10036527.g, Lus10037674.g, Lus10002045.g, Lus10043415.g, Lus10009366.g, Lus10009971.g, Lus10043061.g, Lus10000439.g, Lus10042129.g, Lus10022439.g, Lus10012670.g, Lus10037728.g, Lus10013416.g, Lus10011813.g, Lus10007692.g, Lus10004994.g, Lus10032621.g, Lus10005345.g, Lus10011806.g, Lus10018743.g, Lus10039464.g, Lus10021066.g, Lus10037431.g, Lus10006941.g, Lus10031372.g,
Lus10013407.g, Lus10029147.g, Lus10037487.g, Lus10042690.g, Lus10034955.g, Lus10009255.g, Lus10042892.g, Lus10024594.g, Lus10007689.g, Lus10011131.g, Lus10031835.g, Lus10031493.g, Lus10016009.g, Lus10035413.g, Lus10034965.g, Lus10018014.g, Lus10024668.g, Lus10004969.g, Lus10015616.g, Lus10030274.g, Lus10003607.g, Lus10041494.g, Lus10032995.g, Lus10035720.g, Lus10028228.g,
Lus10004320.g, Lus10037714.g, Lus10000734.g, Lus10007101.g, Lus10005721.g, Lus10011345.g, Lus10035662.g, Lus10035925.g, Lus10001681.g, Lus10005595.g, Lus10018191.g, Lus10008345.g, Lus10031117.g, Lus10010796.g, Lus10005222.g, Lus10035734.g, Lus10009261.g, Lus10014892.g, Lus10040582.g, Lus10039440.g, Lus10013968.g, Lus10018685.g, Lus10015825.g, Lus10031878.g, Lus10020499.g,
Lus10037672.g, Lus10009273.g, Lus10028745.g, Lus10020354.g, Lus10035077.g, Lus10021272.g, Lus10019961.g, Lus10035153.g, Lus10027969.g, Lus10014531.g, Lus10018245.g, Lus10026708.g, Lus10004564.g, Lus10007363.g, Lus10018660.g, Lus10006095.g, Lus10027510.g, Lus10013226.g, Lus10009060.g, Lus10029997.g, Lus10017066.g, Lus10031610.g, Lus10009830.g, Lus10017604.g, Lus10033136.g,
Lus10028303.g, Lus10010034.g, Lus10009068.g, Lus10032780.g, Lus10015493.g, Lus10036741.g, Lus10010617.g, Lus10023872.g, Lus10008721.g, Lus10006454.g, Lus10006488.g, Lus10016307.g, Lus10022548.g, Lus10042477.g, Lus10010421.g, Lus10004449.g, Lus10013277.g, Lus10031831.g, Lus10011060.g, Lus10017503.g, Lus10012149.g, Lus10024658.g, Lus10022424.g, Lus10016624.g, Lus10037894.g,
Lus10004290.g, Lus10035526.g, Lus10042685.g, Lus10019452.g, Lus10031900.g, Lus10021738.g, Lus10023437.g, Lus10014471.g, Lus10007618.g, Lus10030504.g, Lus10002289.g, Lus10036689.g, Lus10014476.g, Lus10005061.g, Lus10041343.g, Lus10026838.g, Lus10040812.g, Lus10018396.g, Lus10018111.g, Lus10025178.g, Lus10025961.g, Lus10027633.g, Lus10016622.g, Lus10023247.g, Lus10042780.g,
Lus10024800.g, Lus10006538.g, Lus10042392.g, Lus10018699.g, Lus10033133.g, Lus10042367.g, Lus10000701.g, Lus10023672.g, Lus10009225.g, Lus10007305.g, Lus10041845.g, Lus10010030.g, Lus10042733.g, Lus10019404.g, Lus10015783.g, Lus10006463.g, Lus10024264.g, Lus10039751.g, Lus10019118.g, Lus10008369.g, Lus10002076.g, Lus10003417.g, Lus10011905.g, Lus10015849.g, Lus10019047.g,
Lus10029307.g, Lus10027608.g, Lus10004411.g, Lus10019005.g, Lus10014401.g, Lus10032504.g, Lus10007760.g, Lus10029957.g, Lus10019397.g, Lus10028030.g, Lus10007975.g, Lus10040804.g, Lus10034588.g, Lus10010427.g, Lus10012845.g, Lus10022177.g, Lus10005374.g, Lus10041427.g, Lus10006935.g, Lus10025878.g, Lus10011560.g, Lus10003618.g, Lus10016797.g, Lus10021208.g, Lus10027335.g,
Lus10034637.g, Lus10012710.g, Lus10041984.g, Lus10036329.g, Lus10031734.g, Lus10035275.g, Lus10007147.g, Lus10018294.g, Lus10028122.g, Lus10003741.g, Lus10024604.g, Lus10005352.g, Lus10006996.g, Lus10041688.g, Lus10034569.g, Lus10039183.g, Lus10019812.g, Lus10032509.g, Lus10039595.g, Lus10030829.g, Lus10009635.g, Lus10016043.g, Lus10025833.g, Lus10033442.g, Lus10022360.g,
Lus10023020.g, Lus10001575.g, Lus10028555.g, Lus10042453.g, Lus10001181.g, Lus10013544.g, Lus10032495.g, Lus10020366.g, Lus10034263.g, Lus10042049.g, Lus10029231.g, Lus10025960.g, Lus10022767.g, Lus10004040.g, Lus10019956.g, Lus10021471.g, Lus10006627.g, Lus10006787.g, Lus10003853.g, Lus10021896.g, Lus10016149.g, Lus10030625.g, Lus10027853.g, Lus10040008.g, Lus10017155.g,
Lus10040644.g, Lus10001498.g, Lus10023914.g, Lus10029205.g, Lus10037910.g, Lus10021747.g, Lus10024333.g, Lus10023077.g, Lus10028344.g, Lus10006844.g, Lus10025526.g, Lus10011818.g, Lus10015568.g, Lus10037468.g, Lus10039518.g, Lus10001751.g, Lus10037863.g, Lus10006647.g, Lus10035117.g, Lus10035160.g, Lus10015382.g, Lus10000206.g, Lus10000260.g, Lus10008706.g, Lus10003246.g,
Lus10020127.g, Lus10016646.g, Lus10001248.g, Lus10029219.g, Lus10017997.g, Lus10006109.g, Lus10033680.g, Lus10024803.g, Lus10019698.g, Lus10032703.g, Lus10018199.g, Lus10018885.g, Lus10016279.g, Lus10022873.g, Lus10007399.g, Lus10006580.g, Lus10033572.g, Lus10024784.g, Lus10006090.g, Lus10013752.g, Lus10031948.g, Lus10041228.g, Lus10016907.g, Lus10042190.g, Lus10028422.g,
Lus10002133.g, Lus10010730.g, Lus10023380.g, Lus10032990.g, Lus10037741.g, Lus10041518.g, Lus10012736.g, Lus10030112.g, Lus10015761.g, Lus10004043.g, Lus10026035.g, Lus10023003.g, Lus10037809.g, Lus10004597.g, Lus10036885.g, Lus10018661.g, Lus10039873.g, Lus10017352.g, Lus10028730.g, Lus10012124.g, Lus10007516.g, Lus10015548.g, Lus10012082.g, Lus10003140.g, Lus10036501.g,
Lus10029809.g, Lus10032847.g, Lus10035684.g, Lus10030706.g, Lus10026018.g, Lus10000026.g, Lus10015369.g, Lus10035763.g, Lus10011666.g, Lus10019345.g, Lus10034654.g, Lus10014893.g, Lus10015942.g, Lus10028861.g, Lus10021622.g, Lus10017273.g, Lus10032955.g, Lus10011579.g, Lus10008344.g, Lus10012929.g, Lus10011690.g, Lus10016682.g, Lus10039919.g, Lus10020597.g, Lus10005056.g,
Lus10023227.g, Lus10035216.g, Lus10019905.g, Lus10002424.g, Lus10038885.g, Lus10004981.g, Lus10032405.g, Lus10005572.g, Lus10030197.g, Lus10013468.g, Lus10040767.g, Lus10012850.g, Lus10026561.g, Lus10017735.g, Lus10036940.g, Lus10017892.g, Lus10013558.g, Lus10018859.g, Lus10005039.g, Lus10043157.g, Lus10040357.g, Lus10001835.g, Lus10022820.g, Lus10007865.g, Lus10004027.g,
Lus10009675.g, Lus10004229.g, Lus10028534.g, Lus10012367.g, Lus10019722.g, Lus10037340.g, Lus10039465.g, Lus10010512.g, Lus10035841.g, Lus10036621.g, Lus10017424.g, Lus10034513.g, Lus10021655.g, Lus10027728.g, Lus10010535.g, Lus10034409.g, Lus10029664.g, Lus10022462.g, Lus10017128.g, Lus10034916.g, Lus10004974.g, Lus10001697.g, Lus10009677.g, Lus10015104.g, Lus10003336.g,
Lus10024517.g, Lus10027826.g, Lus10013848.g, Lus10043445.g, Lus10036953.g, Lus10016755.g, Lus10038898.g, Lus10030029.g, Lus10024042.g, Lus10014327.g, Lus10026453.g, Lus10032567.g, Lus10010948.g, Lus10014821.g, Lus10003738.g, Lus10008305.g, Lus10018222.g, Lus10036050.g, Lus10018895.g, Lus10009602.g, Lus10027462.g, Lus10013164.g, Lus10031168.g, Lus10034172.g, Lus10013693.g,
Lus10012861.g, Lus10030119.g, Lus10015177.g, Lus10000878.g, Lus10033076.g, Lus10020219.g, Lus10017068.g, Lus10038987.g, Lus10039833.g, Lus10018649.g, Lus10039132.g, Lus10039363.g, Lus10025600.g, Lus10033717.g, Lus10008084.g, Lus10022166.g, Lus10040684.g, Lus10021048.g, Lus10009951.g, Lus10017510.g, Lus10024124.g, Lus10011285.g, Lus10003627.g, Lus10032377.g, Lus10016017.g,
Lus10034681.g, Lus10041872.g, Lus10007110.g, Lus10002778.g, Lus10026410.g, Lus10005455.g, Lus10042157.g, Lus10039421.g, Lus10038980.g, Lus10014897.g, Lus10041740.g, Lus10011639.g, Lus10023877.g, Lus10003038.g, Lus10025215.g, Lus10023653.g, Lus10037823.g, Lus10016657.g, Lus10027992.g, Lus10043021.g, Lus10030157.g, Lus10019519.g, Lus10017756.g, Lus10010361.g, Lus10027292.g,
Lus10005769.g, Lus10021635.g, Lus10024215.g, Lus10018399.g, Lus10016203.g, Lus10025441.g, Lus10005096.g, Lus10027903.g, Lus10034999.g, Lus10007670.g, Lus10013560.g, Lus10020635.g, Lus10015691.g, Lus10003343.g, Lus10020775.g, Lus10028294.g, Lus10032439.g, Lus10007608.g, Lus10028527.g, Lus10015006.g, Lus10011137.g, Lus10011113.g, Lus10040124.g, Lus10002963.g, Lus10039669.g,
Lus10036937.g, Lus10029770.g, Lus10041030.g, Lus10040697.g, Lus10014007.g, Lus10010917.g, Lus10017889.g, Lus10009160.g, Lus10019798.g, Lus10003208.g, Lus10026730.g, Lus10041914.g, Lus10041449.g, Lus10019053.g, Lus10029200.g, Lus10035822.g, Lus10018698.g, Lus10040282.g, Lus10005538.g, Lus10001196.g, Lus10031724.g, Lus10029574.g, Lus10037166.g, Lus10042997.g, Lus10020930.g,
Lus10042726.g, Lus10037586.g, Lus10009285.g, Lus10036114.g, Lus10040681.g, Lus10026216.g, Lus10030251.g, Lus10020032.g, Lus10033587.g, Lus10017905.g, Lus10003005.g, Lus10019646.g, Lus10007431.g, Lus10035223.g, Lus10008869.g, Lus10016086.g, Lus10023122.g, Lus10028190.g, Lus10029336.g, Lus10004217.g, Lus10003907.g, Lus10014442.g, Lus10006255.g, Lus10011837.g, Lus10022370.g,
Lus10038783.g, Lus10041612.g, Lus10010318.g, Lus10011591.g, Lus10031593.g, Lus10040910.g, Lus10032862.g, Lus10014875.g, Lus10037932.g, Lus10033463.g, Lus10038387.g, Lus10026624.g, Lus10036106.g, Lus10036464.g, Lus10013893.g, Lus10008997.g, Lus10040096.g, Lus10010390.g, Lus10002414.g, Lus10031235.g, Lus10001399.g, Lus10015085.g, Lus10010445.g, Lus10003493.g, Lus10032180.g,
Lus10018128.g, Lus10014612.g, Lus10039468.g, Lus10003824.g, Lus10039691.g, Lus10030580.g, Lus10011937.g, Lus10008846.g, Lus10006597.g, Lus10039472.g, Lus10010260.g, Lus10018401.g, Lus10027621.g, Lus10009081.g, Lus10036308.g, Lus10004933.g, Lus10037779.g, Lus10030194.g, Lus10016715.g, Lus10034768.g, Lus10003675.g, Lus10041946.g, Lus10039414.g, Lus10031358.g, Lus10031226.g,
Lus10022446.g, Lus10013551.g, Lus10011346.g, Lus10015506.g, Lus10007632.g, Lus10027443.g, Lus10008808.g, Lus10024916.g, Lus10008513.g, Lus10021825.g, Lus10032628.g, Lus10008285.g, Lus10040062.g, Lus10001455.g, Lus10033711.g, Lus10004919.g, Lus10035965.g, Lus10041769.g, Lus10023416.g, Lus10023652.g, Lus10028383.g, Lus10010560.g, Lus10013744.g, Lus10015181.g, Lus10000714.g,
Lus10013960.g, Lus10025636.g, Lus10031056.g, Lus10018556.g, Lus10007021.g, Lus10025709.g, Lus10035417.g, Lus10020645.g, Lus10011689.g, Lus10009942.g, Lus10012248.g, Lus10016376.g, Lus10017294.g, Lus10034108.g, Lus10021970.g, Lus10017537.g, Lus10019503.g, Lus10032912.g, Lus10016434.g, Lus10036606.g, Lus10008165.g, Lus10010395.g, Lus10042584.g, Lus10033340.g, Lus10025162.g,
Lus10028893.g, Lus10013996.g, Lus10000609.g, Lus10025081.g, Lus10008287.g, Lus10001241.g, Lus10008187.g, Lus10020301.g, Lus10008257.g, Lus10021859.g, Lus10023248.g, Lus10015154.g, Lus10008952.g, Lus10030028.g, Lus10017550.g, Lus10031540.g, Lus10025874.g, Lus10035137.g, Lus10007848.g, Lus10017821.g, Lus10005161.g, Lus10029899.g, Lus10039307.g, Lus10006219.g, Lus10035358.g,
Lus10002021.g, Lus10039587.g, Lus10039082.g, Lus10021755.g, Lus10036792.g, Lus10009570.g, Lus10035454.g, Lus10033269.g, Lus10020442.g, Lus10020308.g, Lus10008834.g, Lus10007915.g, Lus10042113.g, Lus10034548.g, Lus10018487.g, Lus10013476.g, Lus10020851.g, Lus10007491.g, Lus10026384.g, Lus10018680.g, Lus10031846.g, Lus10002207.g, Lus10019986.g, Lus10017257.g, Lus10038892.g,
Lus10003076.g, Lus10001368.g, Lus10006514.g, Lus10023854.g, Lus10008552.g, Lus10009693.g, Lus10006572.g, Lus10018855.g, Lus10040643.g, Lus10038270.g, Lus10014322.g, Lus10040493.g, Lus10023920.g, Lus10024240.g, Lus10022188.g, Lus10033234.g, Lus10028963.g, Lus10000978.g, Lus10010624.g, Lus10004001.g, Lus10037775.g, Lus10042243.g, Lus10036474.g, Lus10041507.g, Lus10007289.g,
Lus10025736.g, Lus10003978.g, Lus10005724.g, Lus10025509.g, Lus10035289.g, Lus10009309.g, Lus10030389.g, Lus10004005.g, Lus10029604.g, Lus10004743.g, Lus10011750.g, Lus10034276.g, Lus10015427.g, Lus10013093.g, Lus10028985.g, Lus10040093.g, Lus10033120.g, Lus10033882.g, Lus10023370.g, Lus10012905.g, Lus10017354.g, Lus10030609.g, Lus10003257.g, Lus10041183.g, Lus10007919.g,
Lus10024237.g, Lus10012797.g, Lus10002683.g, Lus10025181.g, Lus10020832.g, Lus10008693.g, Lus10028154.g, Lus10010971.g, Lus10030748.g, Lus10033053.g, Lus10043280.g, Lus10026005.g, Lus10007988.g, Lus10005120.g, Lus10016425.g, Lus10003705.g, Lus10034910.g, Lus10028989.g, Lus10022595.g, Lus10018883.g, Lus10018426.g, Lus10036326.g, Lus10016082.g, Lus10025286.g, Lus10015874.g,
Lus10003243.g, Lus10009790.g, Lus10032266.g, Lus10012387.g, Lus10017622.g, Lus10030473.g, Lus10037717.g, Lus10013460.g, Lus10035107.g, Lus10030392.g, Lus10018854.g, Lus10006124.g, Lus10017295.g, Lus10001309.g, Lus10026370.g, Lus10017125.g, Lus10000766.g, Lus10037245.g, Lus10041152.g, Lus10035183.g, Lus10005668.g, Lus10005412.g, Lus10022644.g, Lus10009820.g, Lus10023702.g,
Lus10033293.g, Lus10043212.g, Lus10015282.g, Lus10020598.g, Lus10012639.g, Lus10003515.g, Lus10029630.g, Lus10020524.g, Lus10015448.g, Lus10030953.g, Lus10030453.g, Lus10013240.g, Lus10026282.g, Lus10003477.g, Lus10031836.g, Lus10021759.g, Lus10038021.g, Lus10035849.g, Lus10019348.g, Lus10037657.g, Lus10015346.g, Lus10039830.g, Lus10009575.g, Lus10001517.g, Lus10010035.g,
Lus10014328.g, Lus10015919.g, Lus10030667.g, Lus10038094.g, Lus10023488.g, Lus10027067.g, Lus10003660.g, Lus10005261.g, Lus10008419.g, Lus10033087.g, Lus10012426.g, Lus10039644.g, Lus10027213.g, Lus10010163.g, Lus10026626.g, Lus10031431.g, Lus10002549.g, Lus10021496.g, Lus10010129.g, Lus10026469.g, Lus10038722.g, Lus10026847.g, Lus10010986.g, Lus10008236.g, Lus10037614.g,
Lus10029456.g, Lus10000795.g, Lus10030844.g, Lus10004690.g, Lus10027304.g, Lus10020376.g, Lus10028469.g, Lus10022200.g, Lus10014459.g, Lus10040867.g, Lus10012321.g, Lus10032589.g, Lus10009083.g, Lus10033880.g, Lus10023730.g, Lus10000560.g, Lus10037771.g, Lus10009547.g, Lus10008405.g, Lus10001881.g, Lus10000845.g, Lus10033573.g, Lus10041086.g, Lus10004102.g, Lus10027355.g,
Lus10005181.g, Lus10035876.g, Lus10002905.g, Lus10019125.g, Lus10000881.g, Lus10015330.g, Lus10038932.g, Lus10039030.g, Lus10023417.g, Lus10027629.g, Lus10015524.g, Lus10043331.g, Lus10006224.g, Lus10042996.g, Lus10011803.g, Lus10020052.g, Lus10039032.g, Lus10014880.g, Lus10023138.g, Lus10005541.g, Lus10006325.g, Lus10018693.g, Lus10043395.g, Lus10023990.g, Lus10009248.g,
Lus10037057.g, Lus10042358.g, Lus10013713.g, Lus10021416.g, Lus10023480.g, Lus10029639.g, Lus10042026.g, Lus10034662.g, Lus10021131.g, Lus10028343.g, Lus10010031.g, Lus10011413.g, Lus10008867.g, Lus10031463.g, Lus10022740.g, Lus10033342.g, Lus10040445.g, Lus10042211.g, Lus10023484.g, Lus10041703.g, Lus10018669.g, Lus10015555.g, Lus10010830.g, Lus10042391.g, Lus10031154.g,
Lus10032827.g, Lus10004293.g, Lus10015965.g, Lus10027938.g, Lus10034199.g, Lus10016473.g, Lus10008007.g, Lus10028211.g, Lus10021777.g

Regulon: Lus10028244.g targets
